Folate biosynthesis in Paracoccus chinensis CGMCC 1 7655
Subsystem of EMBL GEMs Paracoccus chinensis CGMCC 1 7655, a genome-scale metabolic model of Paracoccus chinensis CGMCC 1 7655. It holds 3 reactions and 2 genes.
The model file names no subsystems; reactions are grouped by the subsystem or pathway that their identifiers have in BiGG, VMH, KEGG or MetaCyc, so a group may be only a fragment of its pathway.

1. Dihydroneopterin aldolase
   Dihydroneopterin → Glycolaldehyde + 2 Amino 4 hydroxy 6 hydroxymethyl 7 8 dihydropteridine  (cytosol)

2. Dihydropteroate synthase
   4-Aminobenzoate + 2 Amino 4 hydroxy 6 hydroxymethyl 7 8 dihydropteridine → Dihydropteroate + H2O  (cytosol)
   Genes: WP_090751404.1

3. PABB, EC 2.6.1.85
   Chorismate + Ammonium → 4-amino-4-deoxychorismate + H2O  (cytosol)
   Genes: WP_090752969.1

Genes: WP_090751404.1, WP_090752969.1